Organism: Chitinophaga tropicalis. Proteins placed by automatic annotation (unreviewed entries).

Other members. Genes: nirB (GO493_25965, A0A7K1UBH2)

Pathway: nitrate reduction (assimilation) (nitrogen metabolism) in Chitinophaga tropicalis.
